One subsystem of Path2Models BMID000000140484, a genome-scale metabolic model of Trichinella spiralis: 14 reactions and 9 genes.
The model assigns no subsystems; reactions are grouped by the KEGG pathway of their KEGG reaction, so a group may be only a fragment of its pathway. Arrows are two-way because the pipeline did not curate directions.

1. L-Dopachrome delta7-delta2-isomerase, EC 5.3.3.12
   L-Dopachrome <-> 5,6-dihydroxyindole-2-carboxylate  (intracellular)
   Genes: Tsp_01333
   KEGG R03673

2. 3-fumarylpyruvate fumarylhydrolase, EC 3.7.1.-, 3.7.1.20, 3.7.1.5
   H2O + 3-fumarylpyruvate <-> H(+) + pyruvate + fumarate(2-)  (intracellular)
   Genes: Tsp_01354
   KEGG R01085

3. L-tyrosine:pyruvate aminotransferase, EC 2.6.1.58
   pyruvate + L-tyrosine zwitterion <-> 3-(4-hydroxyphenyl)pyruvate + L-alanine zwitterion  (intracellular)
   Genes: Tsp_04835
   KEGG R09254

4. 4-Hydroxyphenylpyruvate:oxygen oxidoreductase (hydroxylating,decarboxylating), EC 1.13.11.27
   CO(2) + homogentisate <-> 3-(4-hydroxyphenyl)pyruvate + dioxygen  (intracellular)
   Genes: Tsp_06542
   KEGG R02521

5. L-tyrosine:2-oxoglutarate aminotransferase, EC 2.6.1.1, 2.6.1.5, 2.6.1.57, 2.6.1.9
   2-oxoglutarate + L-tyrosine zwitterion <-> 3-(4-hydroxyphenyl)pyruvate + L-glutamate  (intracellular)
   Genes: Tsp_04835
   KEGG R00734

6. 3-(4-Hydroxyphenyl)pyruvate keto-enol-isomerase, EC 5.3.2.1
   3-(4-hydroxyphenyl)pyruvate <-> 3-(4-hydroxyphenyl)pyruvate  (intracellular)
   Genes: Tsp_06335
   KEGG R03342

7. L-Tyrosine:oxygen oxidoreductase (deaminating), EC 1.4.3.2
   H(+) + H2O + dioxygen + L-tyrosine zwitterion <-> H(+) + NH4(+) + 3-(4-hydroxyphenyl)pyruvate + hydrogen peroxide  (intracellular)
   Genes: Tsp_04835
   KEGG R00729

8. L-Tyrosine,tetrahydrobiopterin:oxygen oxidoreductase (3-hydroxylating), EC 1.14.16.2
   5,6,7,8-tetrahydrobiopterin + dioxygen + L-tyrosine zwitterion <-> H2O + D-erythro-7,8-dihydrobiopterin + L-dopa zwitterion  (intracellular)
   Genes: Tsp_12013
   KEGG R01815

9. 3,4-Dihydroxy-L-phenylalanine carboxy-lyase, EC 4.1.1.25, 4.1.1.28
   H(+) + L-dopa zwitterion <-> CO(2) + dopamine  (intracellular)
   Genes: Tsp_00610
   KEGG R02080

10. L-tyrosine carboxy-lyase (tyramine-forming), EC 4.1.1.25, 4.1.1.28
   H(+) + L-tyrosine zwitterion <-> CO(2) + tyramine  (intracellular)
   Genes: Tsp_00610
   KEGG R00736

11. 1,2-Benzenediol:oxygen oxidoreductase, EC 1.10.3.1, 1.14.18.1
   dioxygen + 2 L-tyrosine zwitterion <-> 2 L-dopa zwitterion  (intracellular)
   Genes: Tsp_12013
   KEGG R00031, R00731

12. Succinate-semialdehyde:NADP+ oxidoreductase, EC 1.2.1.16, 1.2.1.79
   2 H(+) + succinate(2-) + NADPH <-> 4-oxobutanoate + H2O + NADP(+)  (intracellular)
   Genes: Tsp_07602
   KEGG R00714

13. Succinate-semialdehyde:NAD+ oxidoreductase, EC 1.2.1.16, 1.2.1.24
   2 H(+) + NADH(2-) + succinate(2-) <-> 4-oxobutanoate + H2O + NAD(+)  (intracellular)
   Genes: Tsp_07602
   KEGG R00713

14. 3,4-dihydroxyphenylethyleneglycol:NAD+ oxidoreductase, EC 1.1.1.1
   3,4-dihydroxyphenylethyleneglycol + NAD(+) <-> H(+) + NADH(2-) + 3,4-dihydroxymandelaldehyde  (intracellular)
   Genes: Tsp_06800
   KEGG R04880

Subsystem: Tyrosine metabolism